# Tff1
Organism: Rattus norvegicus (translated from human by orthology)
Identifier: Q63467
Protein name: Trefoil factor 1

Regulation collected from pathway and interaction resources:
A6K7B1 acts on Tff1 [SPIKE; PMID 10073575]
Esr1 activates Tff1 [SPIKE, Wang; PMID 6593703]
Signalling regulators without a cited paper, each inhibits Tff1: A0A8I6APA0, Mpg [Wang]
Signalling regulators without a cited paper, each activates Tff1: A6HSS3, Calcoco1, Foxa1, Gata6, Ncoa2, Ncoa3, Ncoa7, Nfkb1, Pcna, Pdia2, Rela [Wang]
Esr1 induces transcription of Tff1 [DoRothEA-A, ExTRI, HTRI, HTRIdb, IntAct, KEGG, NTNU.Curated, PAZAR, RegNetwork, SIGNOR, TRED, TRRUST, DoRothEA confidence A; PMID 10037443, 11517191, 15541729, 16087863, 16219765, 16651411, 17317669, 17938209, 18322535, 18414489, 18543253, 19462000, 19858291, 19933843, 19935720, 20422012, 21984905, 22093877, 22382029, 22543272, 23874775]
Jun (Transcription factor Jun) induces transcription of Tff1 [ExTRI, IntAct, NTNU.Curated, RegNetwork, TRED, TRRUST, DoRothEA confidence A; PMID 12021387, 16452188, 16651411, 17317669]
Esr2 induces transcription of Tff1 [JASPAR, KEGG, NTNU.Curated, SIGNOR, TRRUST, DoRothEA confidence A; PMID 10037443, 11517191, 16219765]
Sp1 (Transcription factor Sp1) induces transcription of Tff1 [ENCODE-distal, ExTRI, HTRI, HTRIdb, DoRothEA confidence D; PMID 15541729, 15987735, 18543253]
Sp3 induces transcription of Tff1 [DoRothEA-A, ExTRI, HTRI, HTRIdb, NTNU.Curated, TRRUST, DoRothEA confidence A; PMID 15541729, 15987735, 18543253]
Esrra (Steroid hormone receptor ERR1) induces transcription of Tff1 [ExTRI, HTRI, HTRIdb, NTNU.Curated, DoRothEA confidence D; PMID 16024613, 19462000]
Foxa1 induces transcription of Tff1 [ARACNe-GTEx, DoRothEA-A, ExTRI, GEREDB, NTNU.Curated, PAZAR, TRRUST, DoRothEA confidence A; PMID 10073575, 16087863]
Nelfb represses transcription of Tff1 [TRRUST; PMID 16452188, 17043641]
A6HJD2 represses transcription of Tff1 [SIGNOR, TRRUST; PMID 11244506]
A6K7B1 induces transcription of Tff1 [ARACNe-GTEx, TRRUST, DoRothEA confidence D; PMID 10073575]
Aip (AH receptor-interacting protein) represses transcription of Tff1 [SIGNOR, TRRUST; PMID 21984905]
E2f6 induces transcription of Tff1 [ENCODE-distal, HTRI, HTRIdb, DoRothEA confidence D; PMID 12909625]
Hdac1 (Histone deacetylase 1) represses transcription of Tff1 [TRRUST; PMID 19581286]
M0R8S8 regulates transcription of Tff1 [TRRUST; PMID 17938209]
Mbd2 regulates transcription of Tff1 [PAZAR; PMID 20300195]
Mecp2 (Methyl-CpG-binding protein 2) represses transcription of Tff1 [SIGNOR, TRRUST, DoRothEA confidence D; PMID 15870696]
Mta1 induces transcription of Tff1 [TRRUST; PMID 12431981]
Ncoa4 induces transcription of Tff1 [TRRUST; PMID 15772083]
Nfatc3 (Nuclear factor of activated T-cells, cytoplasmic 3) induces transcription of Tff1 [SIGNOR, TRRUST, DoRothEA confidence D; PMID 16219765]
Nfatc4 (Nuclear factor of activated T-cells, cytoplasmic 4) induces transcription of Tff1 [NTNU.Curated; PMID 16219765]
Nfkb1 induces transcription of Tff1 [TRRUST, DoRothEA confidence D; PMID 17565651]
Rela induces transcription of Tff1 [TRRUST, DoRothEA confidence D; PMID 17565651]
Tfap2c induces transcription of Tff1 [GEREDB, IntAct, PAZAR, DoRothEA confidence A; PMID 17875680]
Transcription factors without a cited paper, each regulates transcription of Tff1: Gata3 [IntAct, PAZAR, DoRothEA confidence A]
Binding partners, no direction known: A6J690 [HPRD, SPIKE; PMID 16713569]; Tff1 [HINT, HPRD; PMID 11286998, 32404934, 8521850, 9355742]; Ubqln1 [HPRD, HuRI, IntAct, SPIKE; PMID 16189514, 32296183, 16713569]